# Protein biosynthesis > ribosome biogenesis > rRNA biosynthesis > ITS1 rRNA removal > pre-rRNA processing endonuclease (NOB1)

Organism: Physcomitrium patens
Source: MapMan bin assignment (PLAZA 5.0)

Genes assigned to this bin (1):
- LOC112279117 (RNA-binding NOB1-like protein)

Identifier: 17.1.1.8.3
Parent bin: Protein biosynthesis > ribosome biogenesis > rRNA biosynthesis > ITS1 rRNA removal
